Organism: Homo sapiens
Category: Drug Action

## Summary
Allopurinol is a xanthine oxidase inhibitor used to reduce urinary and serum uric acid concentrations in patients with gout, recurrent calcium oxalate calculi, and various malignancies. Allopurinol administration can be in two forms, either oral or intravenous (IV). While oral administration is the standard route for gout and uric acid or calcium oxalate nephrolithiasis, IV allopurinol is for the prevention of tumor lysis syndrome and management of cancer therapy-induced hyperuricemia in patients who cannot tolerate oral therapy. Allopurinol is a structural analog of the natural purine base, hypoxanthine. After ingestion, allopurinol is metabolized to its active metabolite, oxypurinol in the liver, which acts as an inhibitor of xanthine oxidase enzyme. Xanthine oxidase is an enzyme involved in purine metabolism. Adenosine is a purine which is converted to adenosine by the enzyme purine nucleoside phosphorylase. Adenosine is then converted to inosine via the enzyme adenosine deaminase. Hypoxanthine is formed from inosine using the enzyme purine nucleoside phosphorylase. Hypoxanthine then forms xanthine through xanthine oxidase. Guanine, another purine found in the body, can be converted to xanthine by the enzyme guanine deaminase. The xanthine formed from these purines go on the form uric acid using the enzyme xanthine oxidase. Allopurinol and its active metabolite inhibit xanthine oxidase, the enzyme that converts hypoxanthine to xanthine and xanthine to uric acid. This drug increases the reutilization of hypoxanthine and xanthine for nucleotide and nucleic acid synthesis by a process that involves the enzyme hypoxanthine-guanine phosphoribosyltransferase (HGPRTase). This process results in an increased nucleotide concentration, which causes feedback inhibition of de novo purine synthesis. The end result is decreased urine and serum uric acid concentrations, which decreases the incidence of gout symptoms.

## Proteins
Xanthine dehydrogenase/oxidase (XDH, P47989); Purine nucleoside phosphorylase (PNP, P00491); Adenosine deaminase (ADA, P00813); Guanine deaminase (GDA, Q9Y2T3)

## Compounds and other labels in the diagram
2Fe-2S; Adenine; Adenosine; Allopurinol; Ammonia; FAD; Guanine; Hydrogen peroxide; Hypoxanthine; Inosine; Liver; Molybdopterin; NAD; NADH; Oxygen; Oxypurinol; Phosphate; Ribose 1-phosphate; Uric acid; Water; Xanthine; Zinc (II) ion

## Reactions among these elements
1. Adenosine + Water => Inosine + Ammonia; enzyme: Adenosine deaminase (ADA)
2. Inosine + Phosphate <=> Hypoxanthine + Ribose 1-phosphate; enzyme: Purine nucleoside phosphorylase (PNP), purine nucleoside phosphorylase
3. Hypoxanthine + Oxygen + Water => Xanthine + Hydrogen peroxide; enzyme: Xanthine dehydrogenase/oxidase (XDH)
4. Xanthine + NAD + Water => Uric acid + NADH; enzyme: Xanthine dehydrogenase/oxidase (XDH)
5. Adenosine + Phosphate <=> Adenine + Ribose 1-phosphate; enzyme: Purine nucleoside phosphorylase (PNP), purine nucleoside phosphorylase
6. Guanine + Water => Xanthine + Ammonia; enzyme: Guanine deaminase (GDA)

## References
PMID 22098112, PMID 29763117, PMID 8931706, PMID 6087295, PMID 3029074, PMID 3839456, PMID 21919946, PMID 6090454, PMID 10844591, PMID 8224915, PMID 8135849, PMID 10075721, PMID 10542258, PMID 10574462

Pathway: Allopurinol Action Pathway (New) (SMP0125128, PW126666)